Organism: Serinus canaria. Proteins placed by automatic annotation (unreviewed entries).

Sub-pathway: dUMP from dCTP (dUTP route)
Step 2 of 2: dUTP diphosphatase (EC 3.6.1.23). Genes: DUT (A0A8C9MQ52), ENSSCAG00000008220.1 (A0A8C9N0R0)
  dUTP + H2O = dUMP + diphosphate + H(+) [RHEA:10248]

Pathway: dUMP biosynthesis (pyrimidine metabolism) in Serinus canaria.
